RNA processing > RNA chaperone activities
Zea mays, MapMan bin assignment (PLAZA 5.0)

Identifier: 16.7
Parent bin: RNA processing
Child terms with annotated genes: RNA processing > RNA chaperone activities > RNA chaperone (CSP) (3); RNA processing > RNA chaperone activities > RNA chaperone (RZ1) (2); RNA processing > RNA chaperone activities > RNA chaperone (LA/IRP2) (3)

RNA processing > RNA chaperone activities > RNA chaperone (CSP) (3):
- Zm00001eb272030
- LOC100857032 (Cold shock protein 2)
- Zm00001eb012090

RNA processing > RNA chaperone activities > RNA chaperone (RZ1) (2):
- LOC100285313 (uncharacterized LOC100285313)
- LOC100191289 (uncharacterized LOC100191289)

RNA processing > RNA chaperone activities > RNA chaperone (LA/IRP2) (3):
LOC100194092 LOC103627401 Zm00001eb202540
